Organism: Microbispora catharanthi. Proteins placed by automatic annotation (unreviewed entries).

Member: N-acetylmuramic acid 6-phosphate etherase (EC 4.2.1.126). Genes: murQ (FH610_034335, A0A5N6BGA2), murQ (FH610_030640, A0A5N6BK60)
  N-acetyl-D-muramate 6-phosphate + H2O = N-acetyl-D-glucosamine 6-phosphate + (R)-lactate [RHEA:26410]

Pathway: N-acetylmuramate degradation (amino-sugar metabolism) in Microbispora catharanthi.
